Copg2
Organism: Rattus norvegicus (translated from human by orthology)
Identifier: A0A0H2UHV9

Regulation collected from pathway and interaction resources:
- Binding partners, no direction known: Copb1 [HINT, HPRD, SPIKE; PMID 11409905, 35271311, 16713569]; Cope [HINT, HPRD, SPIKE; PMID 10921873, 33961781, 35271311, 16189514]; Copg1 [HINT, HPRD; PMID 11056392, 33961781]; Copz1 [HINT, HPRD; PMID 11056392, 33961781, 35271311]